A KEGG organism pathway
Organism: Dipodomys merriami (Merriam's kangaroo rat) (Eukaryotes > Animals > Mammals > Rodents)
The steps and any description are KEGG's general ones. This genome's genes are matched to them by orthology.
Only part of this genome's gene assignments is listed here.

Reactions:
  Naphthalene => (1S,2R)-Naphthalene 1,2-oxide + (1R,2S)-Naphthalene 1,2-oxide. Naphthalene + NADPH + Oxygen + H+ <=> (1R,2S)-Naphthalene 1,2-oxide + NADP+ + H2O (R07000, EC 1.14.14.1, 1.14.14.-). Catalysed by cytochrome P450 family 1 subfamily A1: 138841911; cytochrome P450 family 2 subfamily E1: 138818555, 138822588.
  (1R,2S)-Naphthalene 1,2-oxide => (1R)-Hydroxy-(2R)-glutathionyl-1,2-dihydronaphthalene. (1R,2S)-Naphthalene 1,2-oxide + Glutathione <=> (1R)-Hydroxy-(2R)-glutathionyl-1,2-dihydronaphthalene (R07002, EC 2.5.1.18). Catalysed by glutathione S-transferase: Gsto2 (138808013), Gsto1 (138808024), 138808342, 138808343, 138808496, 138816463, 138816464, 138816466, 138816467, 138816468, 138816469, 138816470, 138816471, 138816472, 138816476, Mgst1 (138820113), Gsta4 (138823743), 138823744, 138823746, 138823747, Mgst2 (138826758), Mgst3 (138835702); prostaglandin-H2 D-isomerase / glutathione transferase: Hpgds (138826778); glutathione S-transferase kappa 1: Gstk1 (138809881); glutathione S-transferase P: 138818594, 138818831.
  (1R,2S)-Naphthalene 1,2-oxide => 1,2-Dihydronaphthalene-1,2-diol. (1R,2S)-Naphthalene 1,2-oxide + H2O <=> 1,2-Dihydronaphthalene-1,2-diol (R07013, EC 3.3.2.9). Catalysed by microsomal epoxide hydrolase: Ephx1 (138827600).
  1,2-Dihydronaphthalene-1,2-diol => Naphthalene-1,2-diol. 1,2-Dihydronaphthalene-1,2-diol + NADP+ <=> Naphthalene-1,2-diol + NADPH + H+ (R07015, EC 1.3.1.20). Catalysed by dihydrodiol dehydrogenase / D-xylose 1-dehydrogenase (NADP): Dhdh (138812815).
  (1S,2R)-Naphthalene 1,2-oxide => (1R)-Glutathionyl-(2R)-hydroxy-1,2-dihydronaphthalene. (1S,2R)-Naphthalene 1,2-oxide + Glutathione <=> (1R)-Glutathionyl-(2R)-hydroxy-1,2-dihydronaphthalene (R07003, EC 2.5.1.18). Catalysed by glutathione S-transferase: Gsto2, Gsto1, 138808342, 138808343, 138808496, 138816463, 138816464, 138816466, 138816467, 138816468, 138816469, 138816470, 138816471, 138816472, 138816476, Mgst1, Gsta4, 138823744, 138823746, 138823747, Mgst2, Mgst3; prostaglandin-H2 D-isomerase / glutathione transferase: Hpgds; glutathione S-transferase kappa 1: Gstk1; glutathione S-transferase P: 138818594, 138818831.
  (1S,2R)-Naphthalene 1,2-oxide => (1S)-Hydroxy-(2S)-glutathionyl-1,2-dihydronaphthalene. (1S,2R)-Naphthalene 1,2-oxide + Glutathione <=> (1S)-Hydroxy-(2S)-glutathionyl-1,2-dihydronaphthalene (R07004, EC 2.5.1.18). Catalysed by glutathione S-transferase: Gsto2, Gsto1, 138808342, 138808343, 138808496, 138816463, 138816464, 138816466, 138816467, 138816468, 138816469, 138816470, 138816471, 138816472, 138816476, Mgst1, Gsta4, 138823744, 138823746, 138823747, Mgst2, Mgst3; prostaglandin-H2 D-isomerase / glutathione transferase: Hpgds; glutathione S-transferase kappa 1: Gstk1; glutathione S-transferase P: 138818594, 138818831.
  (1S,2R)-Naphthalene 1,2-oxide => 1,2-Dihydronaphthalene-1,2-diol. (1S,2R)-Naphthalene 1,2-oxide + H2O <=> 1,2-Dihydronaphthalene-1,2-diol (R07014, EC 3.3.2.9). Catalysed by microsomal epoxide hydrolase: Ephx1.
  Naphthalene => (1S,2R)-Naphthalene 1,2-oxide + (1R,2S)-Naphthalene 1,2-oxide. Naphthalene + NADPH + Oxygen + H+ <=> (1S,2R)-Naphthalene 1,2-oxide + NADP+ + H2O (R07001, EC 1.14.14.1, 1.14.14.-). Catalysed by cytochrome P450 family 1 subfamily A1: 138841911; cytochrome P450 family 2 subfamily E1: 138818555, 138822588.
  1-Nitronaphthalene => 1-Nitronaphthalene-5,6-oxide + 1-Nitronaphthalene-7,8-oxide. 1-Nitronaphthalene + NADPH + Oxygen + H+ <=> 1-Nitronaphthalene-7,8-oxide + NADP+ + H2O (R07021, EC 1.14.14.1, 1.14.14.-). Catalysed by cytochrome P450 family 1 subfamily A1: 138841911; cytochrome P450 family 2 subfamily E1: 138818555, 138822588.
  1-Nitronaphthalene-7,8-oxide => 1-Nitro-7-hydroxy-8-glutathionyl-7,8-dihydronaphthalene. 1-Nitronaphthalene-7,8-oxide + Glutathione <=> 1-Nitro-7-hydroxy-8-glutathionyl-7,8-dihydronaphthalene (R07023, EC 2.5.1.18). Catalysed by glutathione S-transferase: Gsto2, Gsto1, 138808342, 138808343, 138808496, 138816463, 138816464, 138816466, 138816467, 138816468, 138816469, 138816470, 138816471, 138816472, 138816476, Mgst1, Gsta4, 138823744, 138823746, 138823747, Mgst2, Mgst3; prostaglandin-H2 D-isomerase / glutathione transferase: Hpgds; glutathione S-transferase kappa 1: Gstk1; glutathione S-transferase P: 138818594, 138818831.
  1-Nitronaphthalene-7,8-oxide => 1-Nitro-7-glutathionyl-8-hydroxy-7,8-dihydronaphthalene. 1-Nitronaphthalene-7,8-oxide + Glutathione <=> 1-Nitro-7-glutathionyl-8-hydroxy-7,8-dihydronaphthalene (R07024, EC 2.5.1.18). Catalysed by glutathione S-transferase: Gsto2, Gsto1, 138808342, 138808343, 138808496, 138816463, 138816464, 138816466, 138816467, 138816468, 138816469, 138816470, 138816471, 138816472, 138816476, Mgst1, Gsta4, 138823744, 138823746, 138823747, Mgst2, Mgst3; prostaglandin-H2 D-isomerase / glutathione transferase: Hpgds; glutathione S-transferase kappa 1: Gstk1; glutathione S-transferase P: 138818594, 138818831.
  1-Nitronaphthalene-5,6-oxide => 1-Nitro-5-hydroxy-6-glutathionyl-5,6-dihydronaphthalene. 1-Nitronaphthalene-5,6-oxide + Glutathione <=> 1-Nitro-5-hydroxy-6-glutathionyl-5,6-dihydronaphthalene (R07025, EC 2.5.1.18). Catalysed by glutathione S-transferase: Gsto2, Gsto1, 138808342, 138808343, 138808496, 138816463, 138816464, 138816466, 138816467, 138816468, 138816469, 138816470, 138816471, 138816472, 138816476, Mgst1, Gsta4, 138823744, 138823746, 138823747, Mgst2, Mgst3; prostaglandin-H2 D-isomerase / glutathione transferase: Hpgds; glutathione S-transferase kappa 1: Gstk1; glutathione S-transferase P: 138818594, 138818831.
  1-Nitronaphthalene-5,6-oxide => 1-Nitro-5-glutathionyl-6-hydroxy-5,6-dihydronaphthalene. 1-Nitronaphthalene-5,6-oxide + Glutathione <=> 1-Nitro-5-glutathionyl-6-hydroxy-5,6-dihydronaphthalene (R07026, EC 2.5.1.18). Catalysed by glutathione S-transferase: Gsto2, Gsto1, 138808342, 138808343, 138808496, 138816463, 138816464, 138816466, 138816467, 138816468, 138816469, 138816470, 138816471, 138816472, 138816476, Mgst1, Gsta4, 138823744, 138823746, 138823747, Mgst2, Mgst3; prostaglandin-H2 D-isomerase / glutathione transferase: Hpgds; glutathione S-transferase kappa 1: Gstk1; glutathione S-transferase P: 138818594, 138818831.
  1-Nitronaphthalene-5,6-oxide => 1-Nitro-5,6-dihydroxy-dihydronaphthalene. 1-Nitronaphthalene-5,6-oxide + H2O <=> 1-Nitro-5,6-dihydroxy-dihydronaphthalene (R07027, EC 3.3.2.9). Catalysed by microsomal epoxide hydrolase: Ephx1.
  1-Nitronaphthalene => 1-Nitronaphthalene-5,6-oxide + 1-Nitronaphthalene-7,8-oxide. 1-Nitronaphthalene + NADPH + Oxygen + H+ <=> 1-Nitronaphthalene-5,6-oxide + NADP+ + H2O (R07022, EC 1.14.14.1, 1.14.14.-). Catalysed by cytochrome P450 family 1 subfamily A1: 138841911; cytochrome P450 family 2 subfamily E1: 138818555, 138822588.
  Bromobenzene => Bromobenzene-3,4-oxide. Bromobenzene + NADPH + Oxygen + H+ <=> Bromobenzene-3,4-oxide + NADP+ + H2O (R07066, EC 1.14.14.-). Catalysed by cytochrome P450 family 2 subfamily E1: 138818555, 138822588.
  Bromobenzene-3,4-oxide => 3,4-Dihydro-3-hydroxy-4-S-glutathionyl bromobenzene. Bromobenzene-3,4-oxide + Glutathione <=> 3,4-Dihydro-3-hydroxy-4-S-glutathionyl bromobenzene (R07069, EC 2.5.1.18). Catalysed by glutathione S-transferase: Gsto2, Gsto1, 138808342, 138808343, 138808496, 138816463, 138816464, 138816466, 138816467, 138816468, 138816469, 138816470, 138816471, 138816472, 138816476, Mgst1, Gsta4, 138823744, 138823746, 138823747, Mgst2, Mgst3; prostaglandin-H2 D-isomerase / glutathione transferase: Hpgds; glutathione S-transferase kappa 1: Gstk1; glutathione S-transferase P: 138818594, 138818831.
  Bromobenzene-3,4-oxide => Bromobenzene-3,4-dihydrodiol. Bromobenzene-3,4-oxide + H2O <=> Bromobenzene-3,4-dihydrodiol (R07071, EC 3.3.2.9). Catalysed by microsomal epoxide hydrolase: Ephx1.
  4-Bromophenol => 4-Bromophenol-2,3-epoxide. 4-Bromophenol + NADPH + Oxygen + H+ <=> 4-Bromophenol-2,3-epoxide + NADP+ + H2O (R07075, EC 1.14.14.-). Catalysed by cytochrome P450 family 2 subfamily E1: 138818555, 138822588.
  Bromobenzene => Bromobenzene-2,3-oxide. Bromobenzene + NADPH + Oxygen + H+ <=> Bromobenzene-2,3-oxide + NADP+ + H2O (R07068, EC 1.14.14.-). Catalysed by cytochrome P450 family 2 subfamily E1: 138818555, 138822588.
  Bromobenzene-2,3-oxide => 2,3-Dihydro-2-S-glutathionyl-3-hydroxy bromobenzene. Bromobenzene-2,3-oxide + Glutathione <=> 2,3-Dihydro-2-S-glutathionyl-3-hydroxy bromobenzene (R07070, EC 2.5.1.18). Catalysed by glutathione S-transferase: Gsto2, Gsto1, 138808342, 138808343, 138808496, 138816463, 138816464, 138816466, 138816467, 138816468, 138816469, 138816470, 138816471, 138816472, 138816476, Mgst1, Gsta4, 138823744, 138823746, 138823747, Mgst2, Mgst3; prostaglandin-H2 D-isomerase / glutathione transferase: Hpgds; glutathione S-transferase kappa 1: Gstk1; glutathione S-transferase P: 138818594, 138818831.
  Bromobenzene-2,3-oxide => Bromobenzene-2,3-dihydrodiol. Bromobenzene-2,3-oxide + H2O <=> Bromobenzene-2,3-dihydrodiol (R07072, EC 3.3.2.9). Catalysed by microsomal epoxide hydrolase: Ephx1.
  Benzo[a]pyrene => Benzo[a]pyrene-4,5-oxide + Benzo[a]pyrene-9,10-oxide + Benzo[a]pyrene-7,8-oxide. Benzo[a]pyrene + NADPH + Oxygen + H+ <=> Benzo[a]pyrene-9,10-oxide + NADP+ + H2O (R07079, EC 1.14.14.1). Catalysed by cytochrome P450 family 1 subfamily A1: 138841911; cytochrome P450 family 1 subfamily B1: Cyp1b1 (138829207).
  Benzo[a]pyrene-7,8-oxide => Benzo[a]pyrene-7,8-dihydrodiol. Benzo[a]pyrene-7,8-oxide + H2O <=> Benzo[a]pyrene-7,8-dihydrodiol (R07082, EC 3.3.2.9). Catalysed by microsomal epoxide hydrolase: Ephx1.
  Benzo[a]pyrene-7,8-dihydrodiol => 7,8-Dihydro-7-hydroxy-8-S-glutathionyl-benzo[a]pyrene. Benzo[a]pyrene-7,8-dihydrodiol + Glutathione <=> 7,8-Dihydro-7-hydroxy-8-S-glutathionyl-benzo[a]pyrene + H2O (R07084, EC 2.5.1.18). Catalysed by glutathione S-transferase: Gsto2, Gsto1, 138808342, 138808343, 138808496, 138816463, 138816464, 138816466, 138816467, 138816468, 138816469, 138816470, 138816471, 138816472, 138816476, Mgst1, Gsta4, 138823744, 138823746, 138823747, Mgst2, Mgst3; prostaglandin-H2 D-isomerase / glutathione transferase: Hpgds; glutathione S-transferase kappa 1: Gstk1; glutathione S-transferase P: 138818594, 138818831.
  Benzo[a]pyrene-7,8-dihydrodiol => Benzo[a]pyrene-7,8-dihydrodiol-9,10-oxide. Benzo[a]pyrene-7,8-dihydrodiol + NADPH + Oxygen + H+ <=> Benzo[a]pyrene-7,8-dihydrodiol-9,10-oxide + NADP+ + H2O (R07085, EC 1.14.14.1). Catalysed by cytochrome P450 family 1 subfamily A1: 138841911; cytochrome P450 family 1 subfamily B1: Cyp1b1.
  9-Hydroxybenzo[a]pyrene => 9-Hydroxybenzo[a]pyrene-4,5-oxide. 9-Hydroxybenzo[a]pyrene + NADPH + Oxygen + H+ <=> 9-Hydroxybenzo[a]pyrene-4,5-oxide + NADP+ + H2O (R07087, EC 1.14.14.1). Catalysed by cytochrome P450 family 1 subfamily A1: 138841911; cytochrome P450 family 1 subfamily B1: Cyp1b1.
  Benzo[a]pyrene-4,5-oxide => 4,5-Dihydro-4-hydroxy-5-S-glutathionyl-benzo[a]pyrene. Benzo[a]pyrene-4,5-oxide + Glutathione <=> 4,5-Dihydro-4-hydroxy-5-S-glutathionyl-benzo[a]pyrene (R07083, EC 2.5.1.18). Catalysed by glutathione S-transferase: Gsto2, Gsto1, 138808342, 138808343, 138808496, 138816463, 138816464, 138816466, 138816467, 138816468, 138816469, 138816470, 138816471, 138816472, 138816476, Mgst1, Gsta4, 138823744, 138823746, 138823747, Mgst2, Mgst3; prostaglandin-H2 D-isomerase / glutathione transferase: Hpgds; glutathione S-transferase kappa 1: Gstk1; glutathione S-transferase P: 138818594, 138818831.
  Benzo[a]pyrene => Benzo[a]pyrene-4,5-oxide + Benzo[a]pyrene-9,10-oxide + Benzo[a]pyrene-7,8-oxide. Benzo[a]pyrene + NADPH + Oxygen + H+ <=> Benzo[a]pyrene-7,8-oxide + NADP+ + H2O (R07080, EC 1.14.14.1). Catalysed by cytochrome P450 family 1 subfamily A1: 138841911; cytochrome P450 family 1 subfamily B1: Cyp1b1.
  Benzo[a]pyrene => Benzo[a]pyrene-4,5-oxide + Benzo[a]pyrene-9,10-oxide + Benzo[a]pyrene-7,8-oxide. Benzo[a]pyrene + NADPH + Oxygen + H+ <=> Benzo[a]pyrene-4,5-oxide + NADP+ + H2O (R07081, EC 1.14.14.1). Catalysed by cytochrome P450 family 1 subfamily A1: 138841911; cytochrome P450 family 1 subfamily B1: Cyp1b1.
  1,1-Dichloroethylene => 2,2-Dichloroacetaldehyde. 1,1-Dichloroethylene + NADPH + Oxygen + H+ <=> 2,2-Dichloroacetaldehyde + NADP+ + H2O (R07088, EC 1.14.14.-). Catalysed by cytochrome P450 family 2 subfamily E1: 138818555, 138822588.
  2,2-Dichloroacetaldehyde => S-(2,2-Dichloro-1-hydroxy)ethyl glutathione. 2,2-Dichloroacetaldehyde + Glutathione <=> S-(2,2-Dichloro-1-hydroxy)ethyl glutathione (R07091, EC 2.5.1.18). Catalysed by glutathione S-transferase: Gsto2, Gsto1, 138808342, 138808343, 138808496, 138816463, 138816464, 138816466, 138816467, 138816468, 138816469, 138816470, 138816471, 138816472, 138816476, Mgst1, Gsta4, 138823744, 138823746, 138823747, Mgst2, Mgst3; prostaglandin-H2 D-isomerase / glutathione transferase: Hpgds; glutathione S-transferase kappa 1: Gstk1; glutathione S-transferase P: 138818594, 138818831.
  1,1-Dichloroethylene => 1,1-Dichloroethylene epoxide. 1,1-Dichloroethylene + NADPH + Oxygen + H+ <=> 1,1-Dichloroethylene epoxide + NADP+ + H2O (R07089, EC 1.14.14.-). Catalysed by cytochrome P450 family 2 subfamily E1: 138818555, 138822588.
  1,1-Dichloroethylene epoxide => 2-(S-Glutathionyl)acetyl chloride. 1,1-Dichloroethylene epoxide + Glutathione <=> 2-(S-Glutathionyl)acetyl chloride + Hydrochloric acid (R07092, EC 2.5.1.18). Catalysed by glutathione S-transferase: Gsto2, Gsto1, 138808342, 138808343, 138808496, 138816463, 138816464, 138816466, 138816467, 138816468, 138816469, 138816470, 138816471, 138816472, 138816476, Mgst1, Gsta4, 138823744, 138823746, 138823747, Mgst2, Mgst3; prostaglandin-H2 D-isomerase / glutathione transferase: Hpgds; glutathione S-transferase kappa 1: Gstk1; glutathione S-transferase P: 138818594, 138818831.
  2-(S-Glutathionyl)acetyl chloride => 2-(S-Glutathionyl)acetyl glutathione. 2-(S-Glutathionyl)acetyl chloride + Glutathione <=> 2-(S-Glutathionyl)acetyl glutathione + Hydrochloric acid (R07094, EC 2.5.1.18). Catalysed by glutathione S-transferase: Gsto2, Gsto1, 138808342, 138808343, 138808496, 138816463, 138816464, 138816466, 138816467, 138816468, 138816469, 138816470, 138816471, 138816472, 138816476, Mgst1, Gsta4, 138823744, 138823746, 138823747, Mgst2, Mgst3; prostaglandin-H2 D-isomerase / glutathione transferase: Hpgds; glutathione S-transferase kappa 1: Gstk1; glutathione S-transferase P: 138818594, 138818831.
  1,1-Dichloroethylene => Chloroacetyl chloride. 1,1-Dichloroethylene + NADPH + Oxygen + H+ <=> Chloroacetyl chloride + NADP+ + H2O (R07090, EC 1.14.14.-). Catalysed by cytochrome P450 family 2 subfamily E1: 138818555, 138822588.
  Chloroacetyl chloride => S-(2-Chloroacetyl)glutathione. Chloroacetyl chloride + Glutathione <=> S-(2-Chloroacetyl)glutathione + Hydrochloric acid (R07093, EC 2.5.1.18). Catalysed by glutathione S-transferase: Gsto2, Gsto1, 138808342, 138808343, 138808496, 138816463, 138816464, 138816466, 138816467, 138816468, 138816469, 138816470, 138816471, 138816472, 138816476, Mgst1, Gsta4, 138823744, 138823746, 138823747, Mgst2, Mgst3; prostaglandin-H2 D-isomerase / glutathione transferase: Hpgds; glutathione S-transferase kappa 1: Gstk1; glutathione S-transferase P: 138818594, 138818831.
  Trichloroethene => TCE epoxide. Trichloroethene + NADPH + Oxygen + H+ <=> TCE epoxide + NADP+ + H2O (R07098, EC 1.14.14.1, 1.14.14.-). Catalysed by cytochrome P450 family 1 subfamily A1: 138841911; cytochrome P450 family 2 subfamily E1: 138818555, 138822588.
  Trichloroethene <=> Chloral. Trichloroethene + NADPH + Oxygen + H+ <=> Chloral + NADP+ + H2O (R07099, EC 1.14.14.1, 1.14.14.-). Catalysed by cytochrome P450 family 1 subfamily A1: 138841911; cytochrome P450 family 2 subfamily E1: 138818555, 138822588.
  Chloral hydrate => Trichloroacetate. Chloral hydrate + NAD+ <=> Trichloroacetate + NADH + H+ (R07104, EC 1.2.1.5). Catalysed by aldehyde dehydrogenase (NAD(P)+): 138818744, Aldh3b1 (138818746), Aldh3a1 (138830812).
  Chloral hydrate => Trichloroethanol. Chloral hydrate + NADH + H+ <=> Trichloroethanol + NAD+ + H2O (R07105, EC 1.1.1.1). Catalysed by S-(hydroxymethyl)glutathione dehydrogenase / alcohol dehydrogenase: 138826923; alcohol dehydrogenase 1/7: Adh7 (138826783), 138826929.
  Trichloroethanol <=> Trichloroethanol glucuronide. Trichloroethanol + UDP-glucuronate <=> Trichloroethanol glucuronide + UDP (R07106, EC 2.4.1.17). Catalysed by glucuronosyltransferase: 138820565, 138820870, 138820876, 138821019.
  Trichloroethanol => Trichloroacetate. Trichloroethanol + 2 NADPH + 2 Oxygen + 2 H+ <=> Trichloroacetate + 2 NADP+ + 3 H2O (R07107, EC 1.14.14.-). Catalysed by cytochrome P450 family 2 subfamily E1: 138818555, 138822588.
  Trichloroethene => S-(1,2-Dichlorovinyl)glutathione. Trichloroethene + Glutathione <=> S-(1,2-Dichlorovinyl)glutathione + Hydrochloric acid (R07100, EC 2.5.1.18). Catalysed by glutathione S-transferase: Gsto2, Gsto1, 138808342, 138808343, 138808496, 138816463, 138816464, 138816466, 138816467, 138816468, 138816469, 138816470, 138816471, 138816472, 138816476, Mgst1, Gsta4, 138823744, 138823746, 138823747, Mgst2, Mgst3; prostaglandin-H2 D-isomerase / glutathione transferase: Hpgds; glutathione S-transferase kappa 1: Gstk1; glutathione S-transferase P: 138818594, 138818831.
  1,2-Dibromoethane => 2-Bromoacetaldehyde. 1,2-Dibromoethane + NADPH + Oxygen + H+ <=> 2-Bromoacetaldehyde + NADP+ + H2O + Hydrobromic acid (R07112, EC 1.14.14.-). Catalysed by cytochrome P450 family 2 subfamily E1: 138818555, 138822588.
  2-Bromoacetaldehyde => S-(Formylmethyl)glutathione. 2-Bromoacetaldehyde + Glutathione <=> S-(Formylmethyl)glutathione + Hydrobromic acid (R07116, EC 2.5.1.18). Catalysed by glutathione S-transferase: Gsto2, Gsto1, 138808342, 138808343, 138808496, 138816463, 138816464, 138816466, 138816467, 138816468, 138816469, 138816470, 138816471, 138816472, 138816476, Mgst1, Gsta4, 138823744, 138823746, 138823747, Mgst2, Mgst3; prostaglandin-H2 D-isomerase / glutathione transferase: Hpgds; glutathione S-transferase kappa 1: Gstk1; glutathione S-transferase P: 138818594, 138818831.
  1,2-Dibromoethane => Glutathione episulfonium ion. 1,2-Dibromoethane + Glutathione + H+ <=> Glutathione episulfonium ion + 2 Hydrobromic acid (R07113, EC 2.5.1.18). Catalysed by glutathione S-transferase: Gsto2, Gsto1, 138808342, 138808343, 138808496, 138816463, 138816464, 138816466, 138816467, 138816468, 138816469, 138816470, 138816471, 138816472, 138816476, Mgst1, Gsta4, 138823744, 138823746, 138823747, Mgst2, Mgst3; prostaglandin-H2 D-isomerase / glutathione transferase: Hpgds; glutathione S-transferase kappa 1: Gstk1; glutathione S-transferase P: 138818594, 138818831.
  Aflatoxin B1-exo-8,9-epoxide => Aflatoxin B1exo-8,9-epoxide-GSH. Aflatoxin B1-exo-8,9-epoxide + Glutathione <=> Aflatoxin B1exo-8,9-epoxide-GSH (R09409, EC 2.5.1.18). Catalysed by glutathione S-transferase: Gsto2, Gsto1, 138808342, 138808343, 138808496, 138816463, 138816464, 138816466, 138816467, 138816468, 138816469, 138816470, 138816471, 138816472, 138816476, Mgst1, Gsta4, 138823744, 138823746, 138823747, Mgst2, Mgst3; prostaglandin-H2 D-isomerase / glutathione transferase: Hpgds; glutathione S-transferase kappa 1: Gstk1; glutathione S-transferase P: 138818594, 138818831.
  Aflatoxin B1-exo-8,9-epoxide => Aflatoxin B1 diol. Aflatoxin B1-exo-8,9-epoxide + H2O <=> Aflatoxin B1 diol (R09410, EC 3.3.2.9). Catalysed by microsomal epoxide hydrolase: Ephx1.
  Aflatoxin B1 dialdehyde <=> 1,2,3,4-Tetrahydro-alpha,7-dihydroxy-beta-(hydroxymethyl)-9-methoxy-3,4-dioxocyclopenta[c][1]benzopyran-6-propanal (R09412). Catalysed by aflatoxin B1 aldehyde reductase: Akr7a2 (138838373).
  1,2,3,4-Tetrahydro-alpha,7-dihydroxy-beta-(hydroxymethyl)-9-methoxy-3,4-dioxocyclopenta[c][1]benzopyran-6-propanal <=> 6-[2,3-Dihydroxy-1-(hydroxymethyl)propyl]-1,2-dihydro-7-hydroxy-9-methoxy-cyclopenta[c][1]benzopyran-3,4-dione (R09414). Catalysed by aflatoxin B1 aldehyde reductase: Akr7a2.
  Aflatoxin B1 dialdehyde <=> alpha-(1,2-Dihydroxyethyl)-1,2,3,4-tetrahydro-7-hydroxy-9-methoxy-3,4-dioxocyclopenta[c][1]benzopyran-6-acetaldehyde (R09413). Catalysed by aflatoxin B1 aldehyde reductase: Akr7a2.
  alpha-(1,2-Dihydroxyethyl)-1,2,3,4-tetrahydro-7-hydroxy-9-methoxy-3,4-dioxocyclopenta[c][1]benzopyran-6-acetaldehyde <=> 6-[2,3-Dihydroxy-1-(hydroxymethyl)propyl]-1,2-dihydro-7-hydroxy-9-methoxy-cyclopenta[c][1]benzopyran-3,4-dione (R09415). Catalysed by aflatoxin B1 aldehyde reductase: Akr7a2.
  7,12-Dimethylbenz[a]anthracene => 1a,11b-Dihydro-4,9-dimethylbenz[a]anthra[3,4-b]oxirene. 7,12-Dimethylbenz[a]anthracene + Oxygen + NADPH + H+ <=> 1a,11b-Dihydro-4,9-dimethylbenz[a]anthra[3,4-b]oxirene + H2O + NADP+ (R09416, EC 1.14.14.1). Catalysed by cytochrome P450 family 1 subfamily B1: Cyp1b1.
  1a,11b-Dihydro-4,9-dimethylbenz[a]anthra[3,4-b]oxirene => trans-3,4-Dihydro-3,4-dihydroxy-7,12-dimethylbenz[a]anthracene. 1a,11b-Dihydro-4,9-dimethylbenz[a]anthra[3,4-b]oxirene + H2O <=> trans-3,4-Dihydro-3,4-dihydroxy-7,12-dimethylbenz[a]anthracene (R09417, EC 3.3.2.9). Catalysed by microsomal epoxide hydrolase: Ephx1.
  trans-3,4-Dihydro-3,4-dihydroxy-7,12-dimethylbenz[a]anthracene => (1aalpha,2beta,3alpha,11calpha)-1a,2,3,11c-Tetrahydro-6,11-dimethylbenzo[6,7]phenanthro[3,4-b]oxirene-2,3-diol. trans-3,4-Dihydro-3,4-dihydroxy-7,12-dimethylbenz[a]anthracene + Oxygen + NADPH + H+ <=> (1aalpha,2beta,3alpha,11calpha)-1a,2,3,11c-Tetrahydro-6,11-dimethylbenzo[6,7]phenanthro[3,4-b]oxirene-2,3-diol + H2O + NADP+ (R09418, EC 1.14.14.1). Catalysed by cytochrome P450 family 1 subfamily A1: 138841911; cytochrome P450 family 1 subfamily B1: Cyp1b1.
  4-(N-Nitrosomethylamino)-1-(3-pyridyl)-1-butanone => 4-(Methylnitrosamino)-1-(3-pyridyl)-1-butanol. 4-(N-Nitrosomethylamino)-1-(3-pyridyl)-1-butanone + NADPH + H+ <=> 4-(Methylnitrosamino)-1-(3-pyridyl)-1-butanol + NADP+ (R09420, EC 1.1.1.146, 1.1.1.184). Catalysed by carbonyl reductase 1: 138832518; carbonyl reductase 3: 138832519; corticosteroid 11-beta-dehydrogenase isozyme 1: Hsd11b1l (138817528), Hsd11b1 (138841091).
  Links 4-(Methylnitrosamino)-1-(3-pyridyl)-1-butanol and 4-(Methylnitrosamino)-1-(3-pyridyl)-1-butanol glucuronide. 4-(Methylnitrosamino)-1-(3-pyridyl)-1-butanol + UDP-glucuronate <=> 4-(Methylnitrosamino)-1-(3-pyridyl)-1-butanol glucuronide + UDP (R09426, EC 2.4.1.17). Catalysed by glucuronosyltransferase: 138820565, 138820870, 138820876, 138821019.
  Links 4-(Methylnitrosamino)-1-(3-pyridyl)-1-butanol and NNAL-N-glucuronide. 4-(Methylnitrosamino)-1-(3-pyridyl)-1-butanol + UDP-glucuronate <=> NNAL-N-glucuronide + UDP (R09427, EC 2.4.1.17). Catalysed by glucuronosyltransferase: 138820565, 138820870, 138820876, 138821019.
  4-(N-Nitrosomethylamino)-1-(3-pyridyl)-1-butanone => 4-[(Hydroxymethyl)nitrosoamino]-1-(3-pyridinyl)-1-butanone. 4-(N-Nitrosomethylamino)-1-(3-pyridyl)-1-butanone + Oxygen + NADPH + H+ <=> 4-[(Hydroxymethyl)nitrosoamino]-1-(3-pyridinyl)-1-butanone + H2O + NADP+ (R09421, EC 1.14.14.-). Catalysed by cytochrome P450 family 2 subfamily E1: 138818555, 138822588.
  4-(N-Nitrosomethylamino)-1-(3-pyridyl)-1-butanone => 4-Hydroxy-4-(methylnitrosoamino)-1-(3-pyridinyl)-1-butanone. 4-(N-Nitrosomethylamino)-1-(3-pyridyl)-1-butanone + Oxygen + NADPH + H+ <=> 4-Hydroxy-4-(methylnitrosoamino)-1-(3-pyridinyl)-1-butanone + H2O + NADP+ (R09423, EC 1.14.14.1). Catalysed by cytochrome P450 family 1 subfamily A1: 138841911.
  7-Hydroxymethyl-12-methylbenz[a]anthracene => 7-Hydroxymethyl-12-methylbenz[a]anthracene sulfate. 7-Hydroxymethyl-12-methylbenz[a]anthracene + 3'-Phosphoadenylyl sulfate <=> 7-Hydroxymethyl-12-methylbenz[a]anthracene sulfate + Adenosine 3',5'-bisphosphate (R09444, EC 2.8.2.14). Catalysed by bile-salt sulfotransferase: 138812857, 138812858, 138814594.
  7,12-Dimethylbenz[a]anthracene => 7,12-Dimethylbenz[a]anthracene 5,6-oxide. 7,12-Dimethylbenz[a]anthracene + Oxygen + NADPH + H+ <=> 7,12-Dimethylbenz[a]anthracene 5,6-oxide + H2O + NADP+ (R09442, EC 1.14.14.1). Catalysed by cytochrome P450 family 1 subfamily A1: 138841911; cytochrome P450 family 1 subfamily B1: Cyp1b1.
  7,12-Dimethylbenz[a]anthracene 5,6-oxide => trans-5,6-Dihydro-5,6-dihydroxy-7,12-dimethylbenz[a]anthracene. 7,12-Dimethylbenz[a]anthracene 5,6-oxide + H2O <=> trans-5,6-Dihydro-5,6-dihydroxy-7,12-dimethylbenz[a]anthracene (R09443, EC 3.3.2.9). Catalysed by microsomal epoxide hydrolase: Ephx1.

Name of this pathway: Metabolism of xenobiotics by cytochrome P450 - Dipodomys merriami (Merriam's kangaroo rat)
KEGG pathway dmer00980
Class: Metabolism > Xenobiotics biodegradation and metabolism
